EMBL GEMs Treponema phagedenis 4A: Pyrimidine metabolism
Organism: Treponema phagedenis 4A
4 reactions and 3 genes.
The model file names no subsystems; reactions are grouped by the subsystem or pathway that their identifiers have in BiGG, VMH, KEGG or MetaCyc, so a group may be only a fragment of its pathway.

1. DCMP deaminase, EC 3.5.4.12
   DCMP + H+ + H2O ⇌ DUMP + Ammonium  (cytosol)
   Genes: FUT79_RS03825 [WP_024752244_1]

2. Thymidylate synthase (FAD dependent), EC 2.1.1.148
   DUMP + H+ + 5,10-Methylenetetrahydrofolate + Nicotinamide adenine dinucleotide phosphate - reduced → DTMP + Nicotinamide adenine dinucleotide phosphate + 5,6,7,8-Tetrahydrofolate  (cytosol)
   Genes: WP_002700776.1

3. Pyrimidine-nucleoside phosphorylase (cytosine), EC 2.4.2.2
   Cytosine + Alpha-D-Ribose 1-phosphate → Cytidine + Phosphate  (cytosol)

4. Uridine kinase (ITP:Uridine), EC 2.7.1.48
   ITP + Uridine → H+ + IDP + UMP  (cytosol)
   Genes: FUT79_RS09380 [WP_024752544_1]